Organism: Bradyrhizobium ivorense. Proteins placed by automatic annotation (unreviewed entries).

Sub-pathway: S-adenosyl-L-methionine from L-methionine
Step 1 of 1: methionine adenosyltransferase (EC 2.5.1.6). Genes: metK (CI1B_66640, A0A508TRB8)
  L-methionine + ATP + H2O = S-adenosyl-L-methionine + phosphate + diphosphate [RHEA:21080]

Pathway: S-adenosyl-L-methionine biosynthesis (amino-acid biosynthesis) in Bradyrhizobium ivorense.
